A KEGG organism pathway
Organism: Ilyobacter polytropus (Prokaryotes > Bacteria > Fusobacteriota > Ilyobacter)
The steps and any description are KEGG's general ones. This genome's genes are matched to them by orthology.

Interactions and regulation (reference wiring, genes placed by orthology)
* Orthophosphate is linked to Ilyop_0630 [phoR] (relation type not given).
* Ilyop_2440 [arlS] activates Ilyop_2441 [arlR] by phosphorylation.
* Ilyop_0461 [kinD] activates Ilyop_0426 [spo0F] by phosphorylation.
* Ilyop_2720 [lytS] activates Ilyop_2715 [lytT] by phosphorylation.
* Pyruvate activates Ilyop_2498 [pyrS].
* Ilyop_2498 [pyrS] activates Ilyop_2497 [pyrR] by phosphorylation.
* Ilyop_2497 [pyrR] induces expression of Ilyop_0792 [oxlT]/Ilyop_1639 [oxlT].
* L-Glutamine is linked to Ilyop_0974 [glnK]/Ilyop_2554 [glnK] (relation type not given).
* Ilyop_0974 [glnK]/Ilyop_2554 [glnK] activates Ilyop_0975 [glnL]/Ilyop_2553 [glnL] by phosphorylation.
* Ilyop_0975 [glnL]/Ilyop_2553 [glnL] induces expression of Ilyop_2381 [glsA].

Genes
* Ilyop_0630: histidine kinase [K07636; EC 2.7.13.3]
* Ilyop_2185: phosphate ABC transporter substrate-binding protein, PhoT family [K02040]
* Ilyop_2186: phosphate ABC transporter substrate-binding protein, PhoT family [K02040]
* Ilyop_0285: protein of unknown function DUF112 transmembrane [K07793]
* Ilyop_0292: protein of unknown function DUF112 transmembrane [K07793]
* Ilyop_0319: protein of unknown function DUF112 transmembrane [K07793]
* Ilyop_2144: protein of unknown function DUF112 transmembrane [K07793]
* Ilyop_0284: hypothetical protein [K07794]
* Ilyop_0291: putative tricarboxylate transport protein TctB [K07794]
* Ilyop_0318: hypothetical protein [K07794]
* Ilyop_2143: hypothetical protein [K07794]
* Ilyop_0283: conserved hypothetical protein [K07795]
* Ilyop_0290: conserved hypothetical protein [K07795]
* Ilyop_2142: conserved hypothetical protein [K07795]
* Ilyop_2697: protein of unknown function DUF470 [K14205; EC 2.3.2.3]
* Ilyop_0700: integral membrane sensor signal transduction histidine kinase [K18345; EC 2.7.13.3]
* Ilyop_1492: integral membrane sensor signal transduction histidine kinase [K18345; EC 2.7.13.3]
* Ilyop_2522: integral membrane sensor signal transduction histidine kinase [K18345; EC 2.7.13.3]
* Ilyop_2440: integral membrane sensor signal transduction histidine kinase [K18940; EC 2.7.13.3]
* Ilyop_2441: two component transcriptional regulator, winged helix family [K18941]
* Ilyop_0461: histidine kinase [K13532; EC 2.7.13.3]
* Ilyop_0426: response regulator receiver protein [K02490]
* Ilyop_0549: citrate lyase ligase [K01910; EC 6.2.1.22]
* Ilyop_0295: citrate lyase acyl carrier protein [K01646]
* Ilyop_0557: citrate lyase acyl carrier protein [K01646]
* Ilyop_0296: Citrate (pro-3S)-lyase [K01644; EC 4.1.3.34]
* Ilyop_0558: Citrate (pro-3S)-lyase [K01644; EC 4.1.3.34]
* Ilyop_0297: citrate lyase, alpha subunit [K01643; EC 2.8.3.10]
* Ilyop_0559: citrate lyase, alpha subunit [K01643; EC 2.8.3.10]
* Ilyop_0548: holo-ACP synthase CitX [K05964; EC 2.7.7.61]
* Ilyop_0547: triphosphoribosyl-dephospho-CoA synthase CitG [K05966; EC 2.4.2.52]
* Ilyop_2027: Malate dehydrogenase (oxaloacetate-decarboxylating) [K00027; EC 1.1.1.38]
* Ilyop_2398: Citrate carrier protein [K11616]
* Ilyop_2720: signal transduction histidine kinase, LytS [K07704; EC 2.7.13.3]
* Ilyop_2715: two component transcriptional regulator, LytTR family [K07705]
* Ilyop_2498: signal transduction histidine kinase, LytS [K27884; EC 2.7.13.3]
* Ilyop_2497: two component transcriptional regulator, LytTR family [K27885]
* Ilyop_0792: major facilitator superfamily MFS_1 [K08177]
* Ilyop_1639: major facilitator superfamily MFS_1 [K08177]
* Ilyop_2341: histidine kinase [K07678; EC 2.7.13.3]
* Ilyop_0888: nitrogen regulatory protein P-II [K04751]
* Ilyop_0912: nitrogen regulatory protein P-II [K04751]
* Ilyop_0914: nitrogen regulatory protein P-II [K04751]
* Ilyop_2528: L-glutamine synthetase [K01915; EC 6.3.1.2]
* Ilyop_2115: butyryl-CoA:acetoacetate CoA-transferase alpha subunit [K01034; EC 2.8.3.8, 2.8.3.9]
* Ilyop_2114: butyryl-CoA:acetoacetate CoA-transferase beta subunit [K01035; EC 2.8.3.8, 2.8.3.9]
* Ilyop_0140: short chain fatty acid transporter [K02106]
* Ilyop_2117: short chain fatty acid transporter [K02106]
* Ilyop_0275: acetyl-CoA acetyltransferase [K00626; EC 2.3.1.9]
* Ilyop_2113: acetyl-CoA acetyltransferase [K00626; EC 2.3.1.9]
* Ilyop_1829: general secretion pathway protein G [K02650]
* Ilyop_2335: histidine kinase [K02489; EC 2.7.13.3]
* Ilyop_0081: TRAP dicarboxylate transporter, DctP subunit [K11688]
* Ilyop_0100: TRAP dicarboxylate transporter, DctP subunit [K11688]
* Ilyop_2929: TRAP dicarboxylate transporter, DctP subunit [K11688]
* Ilyop_0082: Tripartite ATP-independent periplasmic transporter DctQ component [K11689]
* Ilyop_0098: Tripartite ATP-independent periplasmic transporter DctQ component [K11689]
* Ilyop_2928: Tripartite ATP-independent periplasmic transporter DctQ component [K11689]
* Ilyop_0083: TRAP dicarboxylate transporter, DctM subunit [K11690]
* Ilyop_0099: TRAP dicarboxylate transporter, DctM subunit [K11690]
* Ilyop_2927: TRAP dicarboxylate transporter, DctM subunit [K11690]
* Ilyop_0781: transcriptional regulator, Crp/Fnr family [K10914]
* Ilyop_0974: integral membrane sensor signal transduction histidine kinase [K07717; EC 2.7.13.3]
* Ilyop_2554: signal transduction histidine kinase regulating citrate/malate metabolism [K07717; EC 2.7.13.3]
* Ilyop_0975: response regulator receiver protein [K07719]
* Ilyop_2553: response regulator receiver protein [K07719]
* Ilyop_2381: L-glutaminase [K01425; EC 3.5.1.2]
* Ilyop_1227: outer membrane efflux protein [K12340]
* Ilyop_1765: outer membrane efflux protein [K12340]
* Ilyop_2538: outer membrane efflux protein [K12340]

The pathway described above: Two-component system - Ilyobacter polytropus
KEGG pathway ipo02020
Class: Environmental Information Processing > Signal transduction
